Type I polyketide structures - Aeromicrobium erythreum
KEGG pathway aer01052
Organism: Aeromicrobium erythreum (Prokaryotes > Bacteria > Actinomycetota > Aeromicrobium)
The steps and any description are KEGG's general ones. This genome's genes are matched to them by orthology.
Class: Metabolism > Metabolism of terpenoids and polyketides

Genes
  AERYTH_15920: EryAI acyl transferase domain in polyketide synthase (PKS) [K10817; EC 2.3.1.94]
  AERYTH_15915: EryAII acyl transferase domain in polyketide synthase (PKS) [K24563; EC 2.3.1.94]
  AERYTH_15910: EryAIII acyl transferase domain in polyketide synthase (PKS) [K24564; EC 2.3.1.94]
  AERYTH_15880: EryF 6-deoxyerythronolide B hydroxylase [K14366; EC 1.14.15.35]
  AERYTH_15935: EryBV L-mycarosyltransferase [K14367; EC 2.4.1.328]
  AERYTH_15900: EryCIII L-desosaminyltransferase [K14368; EC 2.4.1.278]
  AERYTH_15860: EryK erythromycin C-12 hydroxylase [K14370; EC 1.14.13.154]
